(R,R)-butane-2,3-diol biosynthesis in Lactiplantibacillus garii

Class: Polyol metabolism. Proteins placed by automatic annotation (unreviewed entries).

Sub-pathway: (R,R)-butane-2,3-diol from pyruvate
Step 2 of 3: acetolactate decarboxylase (EC 4.1.1.5). Genes: budA (D1831_03570, A0A3R8KJQ0)
  (2S)-2-acetolactate + H(+) = (R)-acetoin + CO2 [RHEA:21580]
